A KEGG organism pathway
Organism: Thermococcus sibiricus (Prokaryotes > Archaea > Methanobacteriota > Thermococcus)
Genes are placed on KEGG's reference pathway by orthology. The organism may not use every step.

Reactions:
- FMN => FAD. ATP + FMN <=> Diphosphate + FAD (R00161, EC 2.7.7.2). Catalysed by FAD synthetase: TSIB_1332.
- Riboflavin => FMN. CTP + Riboflavin <=> CDP + FMN (R08574, EC 2.7.1.161). Catalysed by riboflavin kinase, archaea type: TSIB_0978.
- Dimethylallyl phosphate + Reduced FMN => Prenylated FMNH2. Dimethylallyl phosphate + Reduced FMN <=> Prenylated FMNH2 + Orthophosphate (R11225, EC 2.5.1.129). Catalysed by flavin prenyltransferase: TSIB_0506.
- Prenol => Dimethylallyl phosphate. Prenol + ATP <=> Dimethylallyl phosphate + ADP (R12897, EC 2.7.1.-). Catalysed by hydroxyethylthiazole kinase: TSIB_0465.

This pathway is Riboflavin metabolism - Thermococcus sibiricus.
KEGG pathway tsi00740
Class: Metabolism > Metabolism of cofactors and vitamins
